A KEGG organism pathway
Organism: Parvimonas parva (Prokaryotes > Bacteria > other Bacillota > Parvimonas)
Projected from a reference pathway through KEGG orthologs, so not all of it need apply to this organism.
Only part of this genome's gene assignments is listed here.

Genes:
  GAI15033_00270: ABC transporter permease [K02034]
  secA (GAI15033_11520): preprotein translocase subunit SecA [K03070; EC 7.4.2.8]
  secY (GAI15033_05260): preprotein translocase subunit SecY [K03076]
  ffh (GAI15033_06870): signal recognition particle subunit SRP54 [K03106; EC 3.6.5.4]
  yajC (GAI15033_07500): preprotein translocase subunit YajC [K03210]

Name of this pathway: Quorum sensing - Parvimonas parva
KEGG pathway ppag02024
Class: Cellular Processes > Cellular community - prokaryotes
